Pathway: Fructose and mannose metabolism - Serpentinimonas maccroryi
KEGG pathway cbab00051
Organism: Serpentinimonas maccroryi (Prokaryotes > Bacteria > Betaproteobacteria > Serpentinimonas)
Derived from the reference map by orthology, which does not show that the pathway is active here.
Class: Metabolism > Carbohydrate metabolism

## GDP-Man biosynthesis, Man => GDP-Man (module M01015, partly present)
1) D-Mannose => D-Mannose 6-phosphate. Reaction R01326. No gene is listed for this step.
2) D-Mannose 6-phosphate <=> D-Mannose 1-phosphate (R01818, EC 5.4.2.8). Catalysed by phosphomannomutase: SMCB_0441.
3) D-Mannose 1-phosphate => GDP-mannose. GTP + D-Mannose 1-phosphate <=> Diphosphate + GDP-mannose (R00885, EC 2.7.7.13). Catalysed by mannose-1-phosphate guanylyltransferase: SMCB_0283.

## Further reactions
- D-Fructose => D-Fructose 6-phosphate. ATP + D-Fructose <=> ADP + D-Fructose 6-phosphate (R00760, EC 2.7.1.4). Catalysed by fructokinase: SMCB_1037.
- D-Fructose 6-phosphate => D-Fructose 1,6-bisphosphate. ATP + D-Fructose 6-phosphate <=> ADP + D-Fructose 1,6-bisphosphate (R00756, EC 2.7.1.11). Catalysed by ATP-dependent phosphofructokinase / diphosphate-dependent phosphofructokinase: SMCB_2271.
- D-Fructose 1,6-bisphosphate => D-Fructose 6-phosphate. D-Fructose 1,6-bisphosphate + H2O <=> D-Fructose 6-phosphate + Orthophosphate (R00762, EC 3.1.3.11). Catalysed by fructose-1,6-bisphosphatase I / sedoheptulose-1,7-bisphosphatase: SMCB_2338; fructose-1,6-bisphosphatase I: fbp1 (SMCB_1052).
- D-Fructose 6-phosphate <=> D-Fructose 1,6-bisphosphate. Diphosphate + D-Fructose 6-phosphate <=> Orthophosphate + D-Fructose 1,6-bisphosphate (R00764, EC 2.7.1.90). Catalysed by ATP-dependent phosphofructokinase / diphosphate-dependent phosphofructokinase: SMCB_2271.
- D-Fructose 1,6-bisphosphate <=> D-Glyceraldehyde 3-phosphate. D-Fructose 1,6-bisphosphate <=> Glycerone phosphate + D-Glyceraldehyde 3-phosphate (R01068, EC 4.1.2.13). Catalysed by fructose-bisphosphate aldolase, class II: fbaA-2 (SMCB_2344).
- D-Glyceraldehyde 3-phosphate <=> Glycerone phosphate (R01015, EC 5.3.1.1). Catalysed by triosephosphate isomerase (TIM): tpiA (SMCB_1308).
- D-Fructose 1-phosphate <=> Glycerone phosphate + D-Glyceraldehyde (R02568, EC 4.1.2.13). Catalysed by fructose-bisphosphate aldolase, class II: fbaA-2.
- D-Mannose => D-Mannose 6-phosphate. Protein N(pi)-phospho-L-histidine + D-Mannose <=> Protein histidine + D-Mannose 6-phosphate (R02630, EC 2.7.1.191). Catalysed by mannose PTS system EIIA component: SMCB_2124.
